Cell Envelope Biosynthesis in Catenovulum maritimum Q1
Subsystem of EMBL GEMs Catenovulum maritimum Q1, a genome-scale metabolic model of Catenovulum maritimum Q1. It holds 105 reactions and 42 genes.
The model file names no subsystems; reactions are grouped by the subsystem or pathway that their identifiers have in BiGG, VMH, KEGG or MetaCyc, so a group may be only a fragment of its pathway.

reaction | equation | compartment | EC | gene rule | PMID
3-oxoacyl-[acyl-carrier-protein] reductase (n-C4:0) | Acetoacetyl-ACP + H+ + NADPH ⇌ (3R)-3-Hydroxyacyl-[acyl-carrier protein] + NADP+ | cytosol | 1.1.1.100 | WP_048691417.1 or WP_048693261.1 or WP_048695822.1 | -
3-hydroxyacyl-[acyl-carrier-protein] dehydratase (n-C4:0) | (3R)-3-Hydroxyacyl-[acyl-carrier protein] → But-2-enoyl-[acyl-carrier protein] + H2O | cytosol | 4.2.1.58 | WP_048691697.1 or WP_078061943.1 | -
Enoyl-[acyl-carrier-protein] reductase (NADPH) (n-C4:0) | But-2-enoyl-[acyl-carrier protein] + H+ + NADPH → Butyryl-ACP (n-C4:0ACP) + NADP+ | cytosol | 2.3.1.86 | - | -
3-oxoacyl-[acyl-carrier-protein] synthase (n-C6:0) | Butyryl-ACP (n-C4:0ACP) + H+ + Malonyl-[acyl-carrier protein] → 3-Oxohexanoyl-[acyl-carrier protein] + Acyl carrier protein + CO2 | cytosol | 2.3.1.86 | WP_048692225.1 or WP_077066559.1 | -
3-oxoacyl-[acyl-carrier-protein] reductase (n-C6:0) | 3-Oxohexanoyl-[acyl-carrier protein] + H+ + NADPH ⇌ (R)-3-Hydroxyhexanoyl-[acyl-carrier protein] + NADP+ | cytosol | 2.3.1.86 | WP_048691417.1 or WP_048693261.1 or WP_048695822.1 | -
3-hydroxyacyl-[acyl-carrier-protein] dehydratase (n-C6:0) | (R)-3-Hydroxyhexanoyl-[acyl-carrier protein] → H2O + Trans-Hex-2-enoyl-[acyl-carrier protein] | cytosol | 4.2.1.59 | WP_048691697.1 or WP_078061943.1 | -
Enoyl-[acyl-carrier-protein] reductase (NADH) (n-C6:0) | H+ + NADH + Trans-Hex-2-enoyl-[acyl-carrier protein] → Hexanoyl-ACP (n-C6:0ACP) + NAD+ | cytosol | 2.3.1.- | - | -
3-oxoacyl-[acyl-carrier-protein] synthase (n-C8:0) | H+ + Hexanoyl-ACP (n-C6:0ACP) + Malonyl-[acyl-carrier protein] → 3-Oxooctanoyl-[acyl-carrier protein] + Acyl carrier protein + CO2 | cytosol | 2.3.1.86 | WP_048692225.1 or WP_077066559.1 | -
3-oxoacyl-[acyl-carrier-protein] reductase (n-C8:0) | 3-Oxooctanoyl-[acyl-carrier protein] + H+ + NADPH ⇌ (R)-3-Hydroxyoctanoyl-[acyl-carrier protein] + NADP+ | cytosol | 2.3.1.86 | WP_048691417.1 or WP_048693261.1 or WP_048695822.1 | -
3-hydroxyacyl-[acyl-carrier-protein] dehydratase (n-C8:0) | (R)-3-Hydroxyoctanoyl-[acyl-carrier protein] → H2O + Trans-Oct-2-enoyl-[acyl-carrier protein] | cytosol | 4.2.1.59 | WP_048691697.1 or WP_078061943.1 | -
Enoyl-[acyl-carrier-protein] reductase (NADH) (n-C8:0) | H+ + NADH + Trans-Oct-2-enoyl-[acyl-carrier protein] → NAD+ + Octanoyl-ACP (n-C8:0ACP) | cytosol | 2.3.1.- | - | -
3-oxoacyl-[acyl-carrier-protein] synthase (n-C10:0) | H+ + Malonyl-[acyl-carrier protein] + Octanoyl-ACP (n-C8:0ACP) → 3-Oxodecanoyl-[acyl-carrier protein] + Acyl carrier protein + CO2 | cytosol | 2.3.1.86 | WP_048692225.1 or WP_077066559.1 | -
3-oxoacyl-[acyl-carrier-protein] reductase (n-C10:0) | 3-Oxodecanoyl-[acyl-carrier protein] + H+ + NADPH ⇌ (R)-3-Hydroxydecanoyl-[acyl-carrier protein] + NADP+ | cytosol | 2.3.1.86 | WP_048691417.1 or WP_048693261.1 or WP_048695822.1 | -
3-hydroxyacyl-[acyl-carrier-protein] dehydratase (n-C10:0) | (R)-3-Hydroxydecanoyl-[acyl-carrier protein] → H2O + Trans-Dec-2-enoyl-[acyl-carrier protein] | cytosol | 4.2.1.59 | WP_048691697.1 or WP_078061943.1 | -
Trans-2-decenoyl-ACP isomerase | Trans-Dec-2-enoyl-[acyl-carrier protein] ⇌ Cis-dec-3-enoyl-[acyl-carrier protein] (n-C10:1) | cytosol | - | WP_078061943.1 | -
3-oxoacyl-[acyl-carrier-protein] synthase (n-C12:1) | Cis-dec-3-enoyl-[acyl-carrier protein] (n-C10:1) + H+ + Malonyl-[acyl-carrier protein] → 3-oxo-cis-dodec-5-enoyl-[acyl-carrier protein] + Acyl carrier protein + CO2 | cytosol | 2.3.1.41 | WP_048692225.1 | -
3-oxoacyl-[acyl-carrier-protein] reductase (n-C12:1) | 3-oxo-cis-dodec-5-enoyl-[acyl-carrier protein] + H+ + NADPH → (R)-3-hydroxy-cis-dodec-5-enoyl-[acyl-carrier protein] + NADP+ | cytosol | 1.1.1.100 | WP_048691417.1 or WP_048693261.1 or WP_048695822.1 | -
3-hydroxyacyl-[acyl-carrier-protein] dehydratase (n-C12:1) | (R)-3-hydroxy-cis-dodec-5-enoyl-[acyl-carrier protein] → H2O + Trans-3-cis-5-dodecenoyl-[acyl-carrier protein] | cytosol | 4.2.1.61 | WP_048691697.1 or WP_078061943.1 | -
Enoyl-[acyl-carrier-protein] reductase (NADH) (n-C12:1) | H+ + NADH + Trans-3-cis-5-dodecenoyl-[acyl-carrier protein] → Cis-dodec-5-enoyl-[acyl-carrier protein] (n-C12:1) + NAD+ | cytosol | 1.3.1.9 | - | -
3-oxoacyl-[acyl-carrier-protein] synthase (n-C14:1) | Cis-dodec-5-enoyl-[acyl-carrier protein] (n-C12:1) + H+ + Malonyl-[acyl-carrier protein] → 3-oxo-cis-myristol-7-eoyl-[acyl-carrier protein] + Acyl carrier protein + CO2 | cytosol | 2.3.1.41 | WP_048692225.1 | -
3-oxoacyl-[acyl-carrier-protein] reductase (n-C14:1) | 3-oxo-cis-myristol-7-eoyl-[acyl-carrier protein] + H+ + NADPH → (R)-3-hydroxy-cis-myristol-7-eoyl-[acyl-carrier protein] + NADP+ | cytosol | 1.1.1.100 | WP_048691417.1 or WP_048693261.1 or WP_048695822.1 | -
3-hydroxyacyl-[acyl-carrier-protein] dehydratase (n-C14:1) | (R)-3-hydroxy-cis-myristol-7-eoyl-[acyl-carrier protein] → H2O + Trans-3-cis-7-myristoleoyl-[acyl-carrier protein] | cytosol | 4.2.1.61 | WP_048691697.1 or WP_078061943.1 | -
Enoyl-[acyl-carrier-protein] reductase (NADH) (n-C14:1) | H+ + NADH + Trans-3-cis-7-myristoleoyl-[acyl-carrier protein] → NAD+ + Cis-tetradec-7-enoyl-[acyl-carrier protein] (n-C14:1) | cytosol | 1.3.1.9 | - | -
3-oxoacyl-[acyl-carrier-protein] synthase (n-C16:1) | H+ + Malonyl-[acyl-carrier protein] + Cis-tetradec-7-enoyl-[acyl-carrier protein] (n-C14:1) → 3-oxo-cis-palm-9-eoyl-[acyl-carrier protein] + Acyl carrier protein + CO2 | cytosol | 2.3.1.41 | WP_048692225.1 | -
3-oxoacyl-[acyl-carrier-protein] reductase (n-C16:1) | 3-oxo-cis-palm-9-eoyl-[acyl-carrier protein] + H+ + NADPH → (R)-3-hydroxy-cis-palm-9-eoyl-[acyl-carrier protein] + NADP+ | cytosol | 1.1.1.100 | WP_048691417.1 or WP_048693261.1 or WP_048695822.1 | -
3-hydroxyacyl-[acyl-carrier-protein] dehydratase (n-C16:1) | (R)-3-hydroxy-cis-palm-9-eoyl-[acyl-carrier protein] → H2O + Trans-3-cis-9-palmitoleoyl-[acyl-carrier protein] | cytosol | 4.2.1.61 | WP_048691697.1 or WP_078061943.1 | -
Enoyl-[acyl-carrier-protein] reductase (NADH) (n-C16:1) | H+ + NADH + Trans-3-cis-9-palmitoleoyl-[acyl-carrier protein] → Cis-hexadec-9-enoyl-[acyl-carrier protein] (n-C16:1) + NAD+ | cytosol | 1.3.1.9 | - | -
3-oxoacyl-[acyl-carrier-protein] synthase (n-C18:1) | H+ + Cis-hexadec-9-enoyl-[acyl-carrier protein] (n-C16:1) + Malonyl-[acyl-carrier protein] → 3-oxo-cis-vacc-11-enoyl-[acyl-carrier protein] + Acyl carrier protein + CO2 | cytosol | 2.3.1.179 | WP_048692225.1 or WP_077066559.1 | -
3-oxoacyl-[acyl-carrier-protein] reductase (n-C18:1) | 3-oxo-cis-vacc-11-enoyl-[acyl-carrier protein] + H+ + NADPH → (R)-3-hydroxy-cis-vacc-11-enoyl-[acyl-carrier protein] + NADP+ | cytosol | 1.1.1.100 | WP_048691417.1 or WP_048693261.1 or WP_048695822.1 | -
3-hydroxyacyl-[acyl-carrier-protein] dehydratase (n-C18:1) | (R)-3-hydroxy-cis-vacc-11-enoyl-[acyl-carrier protein] → H2O + Trans-3-cis-11-vacceoyl-[acyl-carrier protein] | cytosol | 4.2.1.61 | WP_048691697.1 or WP_078061943.1 | -
Enoyl-[acyl-carrier-protein] reductase (NADH) (n-C18:1) | H+ + NADH + Trans-3-cis-11-vacceoyl-[acyl-carrier protein] → NAD+ + Cis-octadec-11-enoyl-[acyl-carrier protein] (n-C18:1) | cytosol | 1.3.1.9 | - | -
Acyl-[acyl-carrier-protein] synthetase (n-C14:0) | Acyl carrier protein + ATP + Tetradecanoate (n-C14:0) → AMP + Myristoyl-ACP (n-C14:0ACP) + Diphosphate | cytosol | 6.2.1.20 | WP_048690818.1 | -
3-oxoacyl-[acyl-carrier-protein] synthase (n-C16:0) | H+ + Malonyl-[acyl-carrier protein] + Myristoyl-ACP (n-C14:0ACP) → 3-Oxohexadecanoyl-[acyl-carrier protein] + Acyl carrier protein + CO2 | cytosol | 2.3.1.86 | WP_048692225.1 or WP_077066559.1 | -
3-oxoacyl-[acyl-carrier-protein] reductase (n-C16:0) | 3-Oxohexadecanoyl-[acyl-carrier protein] + H+ + NADPH ⇌ R-3-hydroxypalmitoyl-[acyl-carrier protein] + NADP+ | cytosol | 2.3.1.86 | WP_048691417.1 or WP_048693261.1 or WP_048695822.1 | -
3-hydroxyacyl-[acyl-carrier-protein] dehydratase (n-C16:0) | R-3-hydroxypalmitoyl-[acyl-carrier protein] → H2O + Trans-Hexadec-2-enoyl-[acyl-carrier protein] | cytosol | 4.2.1.59 | WP_048691697.1 or WP_078061943.1 | -
Enoyl-[acyl-carrier-protein] reductase (NADH) (n-C16:0) | H+ + NADH + Trans-Hexadec-2-enoyl-[acyl-carrier protein] → NAD+ + Palmitoyl-ACP (n-C16:0ACP) | cytosol | 1.3.1.9 | - | -
3-oxoacyl-[acyl-carrier-protein] synthase (n-C18:0) | H+ + Malonyl-[acyl-carrier protein] + Palmitoyl-ACP (n-C16:0ACP) → 3-Oxooctadecanoyl-[acyl-carrier protein] + Acyl carrier protein + CO2 | cytosol | 2.3.1.41 | WP_048692225.1 or WP_077066559.1 | -
3-oxoacyl-[acyl-carrier-protein] reductase (n-C18:0) | 3-Oxooctadecanoyl-[acyl-carrier protein] + H+ + NADPH ⇌ (R)-3-Hydroxyoctadecanoyl-[acyl-carrier protein] + NADP+ | cytosol | 1.1.1.100 | WP_048691417.1 or WP_048693261.1 or WP_048695822.1 | -
3-hydroxyacyl-[acyl-carrier-protein] dehydratase (n-C18:0) | (R)-3-Hydroxyoctadecanoyl-[acyl-carrier protein] → H2O + Trans-octadec-2-enoyl-[acyl-carrier protein] | cytosol | 4.2.1.61 | WP_048691697.1 or WP_078061943.1 | -
Enoyl-[acyl-carrier-protein] reductase (NADH) (n-C18:0) | H+ + NADH + Trans-octadec-2-enoyl-[acyl-carrier protein] → NAD+ + Octadecanoyl-ACP (n-C18:0ACP) | cytosol | 1.3.1.9 | - | -
Acyl-[acyl-carrier-protein] synthetase  (n-C14:1) | Acyl carrier protein + ATP + Tetradecenoate (n-C14:1) → AMP + Diphosphate + Cis-tetradec-7-enoyl-[acyl-carrier protein] (n-C14:1) | cytosol | 6.2.1.20 | WP_048690818.1 | -
Acyl-[acyl-carrier-protein] synthetase  (n-C16:0) | Acyl carrier protein + ATP + Hexadecanoate (n-C16:0) → AMP + Palmitoyl-ACP (n-C16:0ACP) + Diphosphate | cytosol | 6.2.1.20 | WP_048690818.1 | -
Acyl-[acyl-carrier-protein] synthetase  (n-C16:1) | Acyl carrier protein + ATP + Hexadecenoate (n-C16:1) → AMP + Cis-hexadec-9-enoyl-[acyl-carrier protein] (n-C16:1) + Diphosphate | cytosol | - | WP_048690818.1 | -
Acyl-[acyl-carrier-protein] synthetase  (n-C18:1) | Acyl carrier protein + ATP + Octadecenoate (n-C18:1) → AMP + Cis-octadec-11-enoyl-[acyl-carrier protein] (n-C18:1) + Diphosphate | cytosol | - | WP_048690818.1 | -
Acyl-[acyl-carrier-protein] synthetase  (n-C18:0) | Acyl carrier protein + ATP + Octadecanoate (n-C18:0) → AMP + Octadecanoyl-ACP (n-C18:0ACP) + Diphosphate | cytosol | 6.2.1.20 | WP_048690818.1 | -
Acyl-[acyl-carrier-protein] synthetase  (n-C12:0) | Acyl carrier protein + ATP + Dodecanoate (n-C12:0) → AMP + Dodecanoyl-ACP (n-C12:0ACP) + Diphosphate | cytosol | 6.2.1. | WP_048690818.1 | -
3-oxoacyl-[acyl-carrier-protein] synthase (n-C14:0) | Dodecanoyl-ACP (n-C12:0ACP) + H+ + Malonyl-[acyl-carrier protein] → 3-Oxotetradecanoyl-[acyl-carrier protein] + Acyl carrier protein + CO2 | cytosol | 2.3.1.86 | WP_048692225.1 or WP_077066559.1 | -
3-oxoacyl-[acyl-carrier-protein] reductase (n-C14:0) | 3-Oxotetradecanoyl-[acyl-carrier protein] + H+ + NADPH ⇌ (R)-3-Hydroxytetradecanoyl-[acyl-carrier protein] + NADP+ | cytosol | 2.3.1.86 | WP_048691417.1 or WP_048693261.1 or WP_048695822.1 | -
3-hydroxyacyl-[acyl-carrier-protein] dehydratase (n-C14:0) | (R)-3-Hydroxytetradecanoyl-[acyl-carrier protein] → H2O + Trans-Tetradec-2-enoyl-[acyl-carrier protein] | cytosol | 4.2.1.59 | WP_048691697.1 or WP_078061943.1 | -
Enoyl-[acyl-carrier-protein] reductase (NADH) (n-C14:0) | H+ + NADH + Trans-Tetradec-2-enoyl-[acyl-carrier protein] → Myristoyl-ACP (n-C14:0ACP) + NAD+ | cytosol | 2.3.1.- | - | -
Acyl-[acyl-carrier-protein] synthetase  (n-C10:0) | Acyl carrier protein + ATP + Decanoate (n-C10:0) → AMP + Decanoyl-ACP (n-C10:0ACP) + Diphosphate | cytosol | 6.2.1.20 | WP_048690818.1 | -
3-oxoacyl-[acyl-carrier-protein] synthase (n-C12:0) | Decanoyl-ACP (n-C10:0ACP) + H+ + Malonyl-[acyl-carrier protein] → 3-Oxododecanoyl-[acyl-carrier protein] + Acyl carrier protein + CO2 | cytosol | 2.3.1.86 | WP_048692225.1 or WP_077066559.1 | -
3-oxoacyl-[acyl-carrier-protein] reductase (n-C12:0) | 3-Oxododecanoyl-[acyl-carrier protein] + H+ + NADPH ⇌ (R)-3-Hydroxydodecanoyl-[acyl-carrier protein] + NADP+ | cytosol | 2.3.1.86 | WP_048691417.1 or WP_048693261.1 or WP_048695822.1 | -
3-hydroxyacyl-[acyl-carrier-protein] dehydratase (n-C12:0) | (R)-3-Hydroxydodecanoyl-[acyl-carrier protein] → H2O + Trans-Dodec-2-enoyl-[acyl-carrier protein] | cytosol | 4.2.1.59 | WP_048691697.1 or WP_078061943.1 | -
Enoyl-[acyl-carrier-protein] reductase (NADH) (n-C12:0) | H+ + NADH + Trans-Dodec-2-enoyl-[acyl-carrier protein] → Dodecanoyl-ACP (n-C12:0ACP) + NAD+ | cytosol | 2.3.1.- | - | -
Acyl-[acyl-carrier-protein] synthetase  (n-C8:0) | Acyl carrier protein + ATP + Octanoate (n-C8:0) → AMP + Octanoyl-ACP (n-C8:0ACP) + Diphosphate | cytosol | 6.2.1. | WP_048690818.1 | -
D-alanine-D-alanine ligase (reversible) | 2 D-Alanine + ATP ⇌ ADP + D-Alanyl-D-alanine + H+ + Phosphate | cytosol | 6.3.2.4 | WP_048691432.1 | -
UDP-N-acetylmuramoyl-L-alanyl-D-glutamyl-meso-2,6-diaminopimeloyl-D-alanyl-D-alanine synthetase | D-Alanyl-D-alanine + ATP + UDP-N-acetylmuramoyl-L-alanyl-D-gamma-glutamyl-meso-2,6-diaminopimelate → ADP + H+ + Phosphate + UDP-N-acetylmuramoyl-L-alanyl-D-glutamyl-meso-2,6-diaminopimeloyl-D-alanyl-D-alanine | cytosol | 6.3.2.10 | WP_048691441.1 | -
Phospho-N-acetylmuramoyl-pentapeptide-transferase (meso-2,6-diaminopimelate) | Undecaprenyl phosphate + UDP-N-acetylmuramoyl-L-alanyl-D-glutamyl-meso-2,6-diaminopimeloyl-D-alanyl-D-alanine → Undecaprenyl-diphospho-N-acetylmuramoyl-L-alanyl-D-glutamyl-meso-2,6-diaminopimeloyl-D-alanyl-D-alanine + UMP | cytosol | 2.7.8.13 | WP_048691439.1 | -
UDP-N-acetylglucosamine-N-acetylmuramyl-(pentapeptide)pyrophosphoryl-undecaprenol N-acetylglucosamine transferase | UDP-N-acetyl-D-glucosamine + Undecaprenyl-diphospho-N-acetylmuramoyl-L-alanyl-D-glutamyl-meso-2,6-diaminopimeloyl-D-alanyl-D-alanine → H+ + Undecaprenyl-diphospho-N-acetylmuramoyl-(N-acetylglucosamine)-L-ala-D-glu-meso-2,6-diaminopimeloyl-D-ala-D-ala + UDP | cytosol | 2.4.1.227 | WP_048691435.1 | -
Ethanolamine ammonia-lyase | Ethanolamine → Acetaldehyde + Ammonium | cytosol | 4.3.1.7 | - | -
Fatty-acid-CoA ligase (decanoate transport via vectoral Co-A coupling) | ATP [cytosol] + CoA [cytosol] + Decanoate (n-C10:0) [periplasm] + H+ [periplasm] → AMP [cytosol] + Decanoyl-CoA (n-C10:0CoA) [cytosol] + H+ [cytosol] + Diphosphate [cytosol] | several | - | WP_048689722.1 or WP_048692149.1 | -
Fatty-acid-CoA thioesterase (decanoate) | Decanoyl-CoA (n-C10:0CoA) + H2O → CoA + Decanoate (n-C10:0) + H+ | cytosol | 3.1.2.2 | WP_048695433.1 | -
Fatty-acid-CoA ligase (dodecanoate transport via vectoral Co-A coupling) | ATP [cytosol] + CoA [cytosol] + Dodecanoate (n-C12:0) [periplasm] + H+ [periplasm] → AMP [cytosol] + Dodecanoyl-CoA (n-C12:0CoA) [cytosol] + H+ [cytosol] + Diphosphate [cytosol] | several | - | WP_048689722.1 or WP_048692149.1 | -
Fatty-acid-CoA thioesterase (dodecanoate) | Dodecanoyl-CoA (n-C12:0CoA) + H2O → CoA + Dodecanoate (n-C12:0) + H+ | cytosol | 3.1.2.2 | WP_048695433.1 | -
Fatty-acid-CoA ligase (tetradecanoate transport via vectoral Co-A coupling) | ATP [cytosol] + CoA [cytosol] + H+ [periplasm] + Tetradecanoate (n-C14:0) [periplasm] → AMP [cytosol] + H+ [cytosol] + Diphosphate [cytosol] + Tetradecanoyl-CoA (n-C14:0CoA) [cytosol] | several | - | WP_048689722.1 or WP_048692149.1 | -
Fatty-acid-CoA thioesterase (tetradecanoate) | H2O + Tetradecanoyl-CoA (n-C14:0CoA) → CoA + H+ + Tetradecanoate (n-C14:0) | cytosol | 3.1.2.2 | WP_048689375.1 or WP_048695433.1 | -
Fatty-acid-CoA ligase (tetradecenoate transport via vectoral Co-A coupling) | ATP [cytosol] + CoA [cytosol] + H+ [periplasm] + Tetradecenoate (n-C14:1) [periplasm] → AMP [cytosol] + H+ [cytosol] + Diphosphate [cytosol] + Tetradecenoyl-CoA (n-C14:1CoA) [cytosol] | several | - | WP_048689722.1 or WP_048692149.1 | -
Fatty-acid-CoA thioesterase (tetradecenoate) | H2O + Tetradecenoyl-CoA (n-C14:1CoA) → CoA + H+ + Tetradecenoate (n-C14:1) | cytosol | - | WP_048695433.1 | -
Fatty-acid-CoA ligase (hexadecanoate transport via vectoral Co-A coupling) | ATP [cytosol] + CoA [cytosol] + H+ [periplasm] + Hexadecanoate (n-C16:0) [periplasm] → AMP [cytosol] + H+ [cytosol] + Palmitoyl-CoA (n-C16:0CoA) [cytosol] + Diphosphate [cytosol] | several | - | WP_048689722.1 or WP_048692149.1 | -
Fatty-acid-CoA thioesterase (hexadecanoate) | H2O + Palmitoyl-CoA (n-C16:0CoA) → CoA + H+ + Hexadecanoate (n-C16:0) | cytosol | 3.1.2.22 | WP_048689375.1 or WP_048695433.1 | -
Fatty-acid-CoA ligase (hexadecenoate transport via vectoral Co-A coupling) | ATP [cytosol] + CoA [cytosol] + H+ [periplasm] + Hexadecenoate (n-C16:1) [periplasm] → AMP [cytosol] + H+ [cytosol] + Hexadecenoyl-CoA (n-C16:1CoA) [cytosol] + Diphosphate [cytosol] | several | - | WP_048689722.1 or WP_048692149.1 | -
Fatty-acid-CoA thioesterase (hexadecenoate) | H2O + Hexadecenoyl-CoA (n-C16:1CoA) → CoA + H+ + Hexadecenoate (n-C16:1) | cytosol | - | WP_048689375.1 or WP_048695433.1 | -
Fatty-acid-CoA ligase (octadecanoate transport via vectoral Co-A coupling) | ATP [cytosol] + CoA [cytosol] + H+ [periplasm] + Octadecanoate (n-C18:0) [periplasm] → AMP [cytosol] + H+ [cytosol] + Diphosphate [cytosol] + Stearoyl-CoA (n-C18:0CoA) [cytosol] | several | - | WP_048689722.1 or WP_048692149.1 | -
Fatty-acid-CoA thioesterase (octadecanoate) | H2O + Stearoyl-CoA (n-C18:0CoA) → CoA + H+ + Octadecanoate (n-C18:0) | cytosol | 3.1.2.2 | WP_048695433.1 | -
Fatty-acid-CoA ligase (octadecenoate transport via vectoral Co-A coupling) | ATP [cytosol] + CoA [cytosol] + H+ [periplasm] + Octadecenoate (n-C18:1) [periplasm] → AMP [cytosol] + H+ [cytosol] + Octadecenoyl-CoA (n-C18:1CoA) [cytosol] + Diphosphate [cytosol] | several | - | WP_048689722.1 or WP_048692149.1 | -
Fatty-acid-CoA thioesterase (octadecenoate) | H2O + Octadecenoyl-CoA (n-C18:1CoA) → CoA + H+ + Octadecenoate (n-C18:1) | cytosol | - | WP_048695433.1 | -
Fatty-acid-CoA ligase (hexanoate transport via vectoral Co-A coupling) | ATP [cytosol] + CoA [cytosol] + H+ [periplasm] + Hexanoate (n-C6:0) [periplasm] → AMP [cytosol] + H+ [cytosol] + Hexanoyl-CoA (n-C6:0CoA) [cytosol] + Diphosphate [cytosol] | several | - | WP_048689722.1 or WP_048692149.1 | -
Fatty-acid-CoA thioesterase (hexanoate) | H2O + Hexanoyl-CoA (n-C6:0CoA) → CoA + H+ + Hexanoate (n-C6:0) | cytosol | - | WP_048695433.1 | -
Fatty-acid-CoA ligase (octanoate transport via vectoral Co-A coupling) | ATP [cytosol] + CoA [cytosol] + H+ [periplasm] + Octanoate (n-C8:0) [periplasm] → AMP [cytosol] + H+ [cytosol] + Octanoyl-CoA (n-C8:0CoA) [cytosol] + Diphosphate [cytosol] | several | - | WP_048689722.1 or WP_048692149.1 | -
Fatty-acid-CoA thioesterase (octanoate) | H2O + Octanoyl-CoA (n-C8:0CoA) → CoA + H+ + Octanoate (n-C8:0) | cytosol | - | WP_048695433.1 | -
Glucosamine-1-phosphate N-acetyltransferase | Acetyl-CoA + D-Glucosamine 1-phosphate → N-Acetyl-D-glucosamine 1-phosphate + CoA + H+ | cytosol | 2.3.1.157 | WP_048690943.1 or WP_048693185.1 | -
UDP-N-acetylglucosamine diphosphorylase | N-Acetyl-D-glucosamine 1-phosphate + H+ + UTP → Diphosphate + UDP-N-acetyl-D-glucosamine | cytosol | 2.7.7.23 | WP_048690943.1 or WP_048693185.1 | -
UDP-N-acetylglucosamine 1-carboxyvinyltransferase | Phosphoenolpyruvate + UDP-N-acetyl-D-glucosamine → Phosphate + UDP-N-acetyl-3-O-(1-carboxyvinyl)-D-glucosamine | cytosol | 2.5.1.7 | WP_048692516.1 | -
UDP-N-acetylenolpyruvoylglucosamine reductase | H+ + NADPH + UDP-N-acetyl-3-O-(1-carboxyvinyl)-D-glucosamine → NADP+ + UDP-N-acetylmuramate | cytosol | 1.3.1.98 | WP_053084527.1 | -
UDP-N-acetylmuramoyl-L-alanine synthetase | L-Alanine + ATP + UDP-N-acetylmuramate → ADP + H+ + Phosphate + UDP-N-acetylmuramoyl-L-alanine | cytosol | 6.3.2.8 | WP_048691433.1 | -
UDP-N-acetylmuramoyl-L-alanyl-D-glutamate synthetase | ATP + D-Glutamate + UDP-N-acetylmuramoyl-L-alanine → ADP + H+ + Phosphate + UDP-N-acetylmuramoyl-L-alanyl-D-glutamate | cytosol | 6.3.2.9 | WP_048691261.1 | -
UDP-N-acetylmuramoyl-L-alanyl-D-glutamyl-meso-2,6-diaminopimelate synthetase | Meso-2,6-Diaminoheptanedioate + ATP + UDP-N-acetylmuramoyl-L-alanyl-D-glutamate → ADP + H+ + Phosphate + UDP-N-acetylmuramoyl-L-alanyl-D-gamma-glutamyl-meso-2,6-diaminopimelate | cytosol | 6.3.2.13 | WP_048691443.1 | -
Glucose-1-phosphate thymidylyltransferase | DTTP + D-Glucose 1-phosphate + H+ → DTDPglucose + Diphosphate | cytosol | 2.7.7.24 | WP_048693480.1 | -
DTDPglucose 4,6-dehydratase | DTDPglucose → DTDP-4-dehydro-6-deoxy-D-glucose + H2O | cytosol | 4.2.1.46 | WP_048689745.1 or WP_048693483.1 | -
DTDP-4-dehydrorhamnose 3,5-epimerase | DTDP-4-dehydro-6-deoxy-D-glucose → DTDP-4-dehydro-6-deoxy-L-mannose | cytosol | 5.1.3.13 | WP_048689656.1 or WP_048693477.1 | -
DTDP-4-dehydrorhamnose reductase | DTDP-4-dehydro-6-deoxy-L-mannose + H+ + NADPH → DTDP-L-rhamnose + NADP+ | cytosol | 1.1.1.133 | WP_048693475.1 | -
UTP-glucose-1-phosphate uridylyltransferase (irreversible) | D-Glucose 1-phosphate + H+ + UTP → Diphosphate + UDPglucose | cytosol | 2.7.7.9 | WP_048690212.1 | -
UDPglucose 6-dehydrogenase | H2O + 2 NAD+ + UDPglucose → 3 H+ + 2 NADH + UDP-D-glucuronate | cytosol | 1.1.1.22 | WP_048693226.1 | -
Glutamine-fructose-6-phosphate transaminase | D-Fructose 6-phosphate + L-Glutamine → D-Glucosamine 6-phosphate + L-Glutamate | cytosol | 2.6.1.16 | WP_048690728.1 or WP_048693716.1 | -
Phosphoglucosamine mutase | D-Glucosamine 1-phosphate ⇌ D-Glucosamine 6-phosphate | cytosol | 5.4.2.10 | WP_048692784.1 or WP_048694945.1 | -
Mannose-1-phosphate guanylyltransferase (GDP) | GDP + H+ + D-Mannose 1-phosphate → GDP-D-mannose + Phosphate | cytosol | 2.7.7.22 | WP_048689695.1 or WP_048693185.1 or WP_048693221.1 | -
GDP-mannose mannosyl hydrolase | GDP-D-mannose + H2O → GDP + H+ + D-Mannose | cytosol | - | WP_048695171.1 | -
Myo-inositol 1-phosphatase | H2O + 1D-myo-Inositol 1-phosphate → Myo-Inositol + Phosphate | cytosol | 3.1.3.25 | WP_048693137.1 | -
Phospholipase A (phosphatidylglycerol) | H2O + 0.02 Phosphatidylglycerol (Ecoli) → H+ + 0.36 Hexadecanoate (n-C16:0) + 0.07 Hexadecenoate (n-C16:1) + 0.5 Octadecenoate (n-C18:1) + 0.02 Tetradecanoate (n-C14:0) + 0.05 Tetradecenoate (n-C14:1) + 0.02 Acyl-glycerophosphoglycerol (E.coli) | cytosol | - | WP_048694345.1 | -
Lysophospholipase L (acyl-glycerophosphoglycerol) | H2O + 0.02 Acyl-glycerophosphoglycerol (E.coli) → Glycerophosphoglycerol + H+ + 0.36 Hexadecanoate (n-C16:0) + 0.07 Hexadecenoate (n-C16:1) + 0.5 Octadecenoate (n-C18:1) + 0.02 Tetradecanoate (n-C14:0) + 0.05 Tetradecenoate (n-C14:1) | cytosol | - | WP_048693742.1 | -
Phosphlipase A (phosphatidylethanolamine) | H2O + 0.02 Phosphatidylethanolamine (ecoli) → H+ + 0.36 Hexadecanoate (n-C16:0) + 0.07 Hexadecenoate (n-C16:1) + 0.5 Octadecenoate (n-C18:1) + 0.02 Tetradecanoate (n-C14:0) + 0.05 Tetradecenoate (n-C14:1) + 0.02 Acyl-glycerophosphoethanolamine (E.coli) | cytosol | - | WP_048694345.1 | -
Lysophospholipase L (acyl-glycerophosphoethanolamine) | H2O + 0.02 Acyl-glycerophosphoethanolamine (E.coli) → Sn-Glycero-3-phosphoethanolamine + H+ + 0.36 Hexadecanoate (n-C16:0) + 0.07 Hexadecenoate (n-C16:1) + 0.5 Octadecenoate (n-C18:1) + 0.02 Tetradecanoate (n-C14:0) + 0.05 Tetradecenoate (n-C14:1) | cytosol | - | WP_048693742.1 | -
Undecaprenyl-diphosphatase | H2O + Undecaprenyl diphosphate → H+ + Phosphate + Undecaprenyl phosphate | cytosol | - | WP_048689566.1 | -
Undecaprenyl-diphosphatase (periplasm) | H2O + Undecaprenyl diphosphate → H+ + Phosphate + Undecaprenyl phosphate | extracellular space | - | WP_048689566.1 | -